AMP biosynthesis via de novo pathway in Serpentinimonas maccroryi

Class: Purine metabolism. Proteins placed by automatic annotation (unreviewed entries).

Sub-pathway: AMP from IMP
Step 1 of 2: adenylosuccinate synthase (EC 6.3.4.4). Genes: purA (SMCB_1364, A0A060NP83)
  IMP + L-aspartate + GTP = N(6)-(1,2-dicarboxyethyl)-AMP + GDP + phosphate + 2 H(+) [RHEA:15753]
Step 2 of 2: adenylosuccinate lyase (EC 4.3.2.2). Genes: purB (SMCB_2004, A0A060NR33)
  (2S)-2-[5-amino-1-(5-phospho-beta-D-ribosyl)imidazole-4-carboxamido]succinate = 5-amino-1-(5-phospho-beta-D-ribosyl)imidazole-4-carboxamide + fumarate [RHEA:23920]
  N(6)-(1,2-dicarboxyethyl)-AMP = fumarate + AMP [RHEA:16853]
